C-type lectin receptors (CLRs)

Organism: Canis familiaris
Source: Reactome R-CFA-5621481; GO: stimulatory C-type lectin receptor signaling pathway (GO:0002223)

Inferred computationally, by protein orthology, from the curated human pathway; names of forms and residue numbers follow that pathway's proteins.

References, PMID: 24330199, 19521399

Parent pathway: Innate Immune System
Sub-pathways:
- CLEC7A (Dectin-1) signaling
- CD209 (DC-SIGN) signaling
- Dectin-2 family

Participating genes (sub-pathways included) (86): A0A8I3NUE4, A0A8I3P1G9, A0A8I3P6M7, A0A8I3PFZ3, A0A8I3PGB2, A0A8I3PJW0, A0A8I3PNY6, ADRM1, BCL10, CARD11, CARD9, CASP8, CHUK, CLEC7A, CUL1, FBXW11, FCER1G, FYN, HRAS, IKBKB, IKBKG, IL1B, KRAS, LOC100686569, LOC119877539, LOC611536, LOC611538, LYN, MALT1, MAP3K14, MAP3K7, NFATC1, NFATC2, NFKB2, NRAS, PAK1, PAK2, PAK3, PDPK1, PLCG2, PPP3CA, PPP3CB, PPP3R1, PRKCD, PSMA1, PSMA2, PSMA3, PSMA4, PSMA5, PSMA7, PSMB1, PSMB2, PSMB3, PSMB5, PSMB6, PSMB7, PSMC1, PSMC2, PSMC3, PSMC4, PSMC5, PSMC6, PSMD1, PSMD11, PSMD12, PSMD13, PSMD2, PSMD3, PSMD6, PSMD7, PSMD8, PYCARD, RAF1, RELA, RELB, RPS27A, SRC, SYK, TAB1, TAB2, TAB3, TRAF6, UBA3, UBA52, UBE2M, UBE2V1